MapMan bin: Multi-process regulation > SnRK1-kinase regulatory system > SnRK1 protein kinase complex
Species: Carica papaya
Database: MapMan bin assignment (PLAZA 5.0)
Identifier: 27.3.1
Parent bin: Multi-process regulation > SnRK1-kinase regulatory system
Child terms with annotated genes: Multi-process regulation > SnRK1-kinase regulatory system > SnRK1 protein kinase complex > catalytic subunit alpha (1); Multi-process regulation > SnRK1-kinase regulatory system > SnRK1 protein kinase complex > regulatory subunit beta (3); Multi-process regulation > SnRK1-kinase regulatory system > SnRK1 protein kinase complex > regulatory subunit gamma (2); Multi-process regulation > SnRK1-kinase regulatory system > SnRK1 protein kinase complex > regulatory subunit betagamma (2)

Multi-process regulation > SnRK1-kinase regulatory system > SnRK1 protein kinase complex > catalytic subunit alpha (1):
- Cpa.g.sc14.127

Multi-process regulation > SnRK1-kinase regulatory system > SnRK1 protein kinase complex > regulatory subunit beta (3):
Cpa.g.sc136.29, Cpa.g.sc27.236, Cpa.g.sc34.219

Multi-process regulation > SnRK1-kinase regulatory system > SnRK1 protein kinase complex > regulatory subunit gamma (2):
Cpa.g.sc183.19, Cpa.g.sc13.126

Multi-process regulation > SnRK1-kinase regulatory system > SnRK1 protein kinase complex > regulatory subunit betagamma (2):
Cpa.g.sc48.71, Cpa.g.sc16.154
